Regulon: 29912.t000080 targets
Species: Ricinus communis
Database: PlantRegMap
Method: promoter motif matches that lie in conserved elements or pass the FunTFBS conservation filter

Targets with a functional binding site (FunTFBS) (9):
29851.t000091, 29751.t000019, 30170.t000673, 28455.t000005, 29912.t000052, 30099.t000108, 29844.t000147, 29805.t000016, 29908.t000022

Targets with a motif in a conserved element (77):
29676.t000054, 29889.t000010, 30078.t000064, 29739.t000059, 29929.t000058, 28962.t000022, 30076.t000242, 29742.t000058, 30169.t000173, 30174.t000215, 28371.t000001, 28986.t000003, 27955.t000010, 30063.t000045, 28200.t000002, 28781.t000001, 30225.t000018, 30076.t000252, 30076.t000218, 29637.t000047, 28192.t000009, 30076.t000021, 29739.t000177, 29908.t000090, 29706.t000013,
30147.t000485, 29912.t000063, 29589.t000065, 30076.t000241, 39482.t000003, 29625.t000031, 29827.t000130, 29634.t000022, 30090.t000006, 29738.t000030, 29957.t000016, 30174.t000078, 28842.t000027, 30131.t000258, 29729.t000129, 29966.t000007, 29647.t000014, 29629.t000045, 27446.t000003, 28281.t000016, 27964.t000011, 29726.t000194, 30078.t000122, 27966.t000001, 30190.t000211,
30064.t000008, 29805.t000013, 29908.t000064, 29986.t000040, 29842.t000202, 30169.t000150, 30090.t000012, 30147.t000041, 27798.t000030, 29647.t000108, 30116.t000015, 28152.t000037, 29851.t000117, 29739.t000213, 29676.t000053, 29804.t000057, 28176.t000009, 29851.t000003, 29589.t000054, 29623.t000005, 29646.t000018, 30147.t000726, 29900.t000019, 29729.t000096, 30225.t000030,
29739.t000211, 28629.t000013
